# Photosynthesis

Organism: Utricularia gibba
Source: MapMan bin assignment (PLAZA 5.0)

Photosynthesis > photophosphorylation (213):
unitig_46.g17980, unitig_0.g217, unitig_92.g28186, unitig_578.g16053, unitig_0.g67, unitig_699.g19993, unitig_699.g19721, unitig_744.g24243, unitig_736.g22974, unitig_46.g17934, unitig_26.g10104, unitig_27.g25102, unitig_699.g19325, unitig_748.g7945, unitig_91.g26505, unitig_52.g17502, unitig_26.g10329, unitig_37.g12787, unitig_899.g15551, unitig_899.g15577, unitig_748.g7406, unitig_52.g17215, unitig_32.g11439, unitig_46.g18468, unitig_37.g12688,
unitig_88.g27777, unitig_46.g18592, unitig_0.g778, unitig_744.g24528, unitig_0.g2263, unitig_26.g9377, unitig_26.g10020, unitig_88.g27736, unitig_52.g17148, unitig_92.g28193, unitig_62.g23801, unitig_0.g1472, unitig_0.g2124, unitig_91.g26532, unitig_26.g10096, unitig_91.g26504, unitig_26.g9564, unitig_0.g9, unitig_0.g5, unitig_8.g4994, unitig_747.g21467, unitig_52.g17062, unitig_52.g17476, unitig_747.g21581, unitig_91.g26506,
unitig_37.g12565, unitig_8.g2892, unitig_749.g13954, unitig_0.g1431, unitig_0.g54, unitig_26.g8871, unitig_22.g6199, unitig_60.g25706, unitig_46.g18327, unitig_46.g18768, unitig_91.g26494, unitig_8.g2912, unitig_8.g4892, unitig_748.g7013, unitig_0.g2026, unitig_91.g26501, unitig_748.g7655, unitig_0.g1148, unitig_85.g27301, unitig_87.g27946, unitig_27.g25368, unitig_91.g26523, unitig_26.g9895, unitig_699.g19223, unitig_62.g23277,
unitig_26.g9943, unitig_21.g20001, unitig_22.g5332, unitig_748.g7712, unitig_0.g1675, unitig_52.g17229, unitig_0.g71, unitig_699.g19605, unitig_27.g25327, unitig_21.g20072, unitig_899.g15332, unitig_748.g7726, unitig_747.g21415, unitig_899.g15132, unitig_736.g22275, unitig_899.g15339, unitig_4.g30329, unitig_61.g26080, unitig_92.g28152, unitig_899.g14682, unitig_8.g3473, unitig_899.g15144, unitig_46.g17964, unitig_699.g19314, unitig_52.g17321,
unitig_736.g22395, unitig_578.g16007, unitig_37.g12727, unitig_746.g26891, unitig_0.g2488, unitig_748.g7535, unitig_26.g9061, unitig_21.g20762, unitig_37.g12628, unitig_748.g8645, unitig_52.g16861, unitig_8.g2981, unitig_37.g11908, unitig_744.g24296, unitig_0.g2631, unitig_21.g20230, unitig_749.g13709, unitig_0.g2736, unitig_92.g28271, unitig_91.g26510, unitig_0.g2467, unitig_747.g21822, unitig_88.g27770, unitig_27.g24893, unitig_52.g17357,
unitig_91.g26492, unitig_62.g23766, unitig_748.g8326, unitig_26.g10239, unitig_52.g17401, unitig_26.g10098, unitig_8.g2898, unitig_85.g27272, unitig_37.g12586, unitig_0.g53, unitig_21.g20855, unitig_0.g420, unitig_0.g862, unitig_26.g10102, unitig_26.g10519, unitig_0.g649, unitig_52.g17185, unitig_32.g11115, unitig_62.g23518, unitig_91.g26509, unitig_26.g8951, unitig_32.g10757, unitig_52.g17513, unitig_899.g15426, unitig_37.g12106,
unitig_22.g6845, unitig_26.g9092, unitig_32.g10853, unitig_22.g6614, unitig_8.g4771, unitig_26.g10099, unitig_746.g26883, unitig_747.g21942, unitig_60.g25573, unitig_747.g21485, unitig_0.g849, unitig_91.g26499, unitig_62.g23660, unitig_22.g6080, unitig_37.g13119, unitig_91.g26491, unitig_46.g18102, unitig_46.g18082, unitig_62.g23782, unitig_699.g19768, unitig_578.g16073, unitig_87.g27948, unitig_747.g21095, unitig_736.g22611, unitig_91.g26493,
unitig_62.g23535, unitig_8.g3732, unitig_8.g2993, unitig_0.g2226, unitig_22.g5245, unitig_22.g6935, unitig_88.g27769, unitig_8.g4601, unitig_746.g26664, unitig_8.g3074, unitig_32.g11883, unitig_22.g5282, unitig_699.g19955, unitig_26.g10100, unitig_91.g26511, unitig_578.g16317, unitig_578.g15870, unitig_736.g22249, unitig_88.g27645, unitig_21.g20495, unitig_37.g11958, unitig_699.g19760, unitig_8.g3346, unitig_21.g20740, unitig_748.g7144,
unitig_22.g6405, unitig_578.g16110, unitig_699.g19707, unitig_32.g11222, unitig_748.g7335, unitig_744.g24230, unitig_37.g12643, unitig_32.g10973, unitig_747.g21682, unitig_52.g17548, unitig_22.g6316, unitig_90.g27460, unitig_21.g20451

Photosynthesis > calvin cycle (40):
unitig_0.g1300, unitig_0.g1407, unitig_0.g1463, unitig_21.g20804, unitig_21.g21008, unitig_22.g6202, unitig_22.g6505, unitig_22.g6683, unitig_26.g8858, unitig_26.g9462, unitig_26.g9662, unitig_32.g10655, unitig_32.g10685, unitig_32.g10970, unitig_32.g11890, unitig_37.g11918, unitig_37.g12635, unitig_52.g16837, unitig_52.g17306, unitig_62.g23535, unitig_62.g23937, unitig_699.g19635, unitig_699.g19975, unitig_744.g24651, unitig_747.g21106,
unitig_747.g21955, unitig_748.g8135, unitig_748.g8679, unitig_748.g8683, unitig_748.g8753, unitig_750.g28406, unitig_750.g28507, unitig_8.g2995, unitig_8.g3314, unitig_8.g3987, unitig_8.g4749, unitig_8.g4817, unitig_88.g27747, unitig_88.g27806, unitig_91.g26507

Photosynthesis > photorespiration (26):
- unitig_0.g2282
- unitig_21.g20511
- unitig_22.g6112
- unitig_22.g6349
- unitig_22.g6715
- unitig_26.g8806
- unitig_26.g9798
- unitig_37.g12036
- unitig_37.g12252
- unitig_46.g18454
- unitig_52.g17237
- unitig_52.g17393
- unitig_578.g16056
- unitig_736.g22353
- unitig_747.g21935
- unitig_748.g7430
- unitig_749.g13277
- unitig_749.g13830
- unitig_750.g28463
- unitig_8.g2992
- unitig_8.g3101
- unitig_899.g15399
- unitig_899.g15611
- unitig_92.g28113
- unitig_92.g28188
- unitig_92.g28201

Photosynthesis > CAM/C4 photosynthesis (8):
unitig_32.g10842, unitig_85.g27371, unitig_62.g23143, unitig_85.g27372, unitig_746.g26830, unitig_27.g25234, unitig_748.g8309, unitig_746.g26831

Photosynthesis > carbon dioxide-bicarbonate interconversion (9):
- unitig_22.g6436
- unitig_26.g9057
- unitig_578.g16363
- unitig_60.g25473
- unitig_699.g19937
- unitig_749.g14148
- unitig_8.g3153
- unitig_899.g14924
- unitig_899.g15490

Identifier: 1
Child terms with annotated genes: Photosynthesis > photophosphorylation (213); Photosynthesis > calvin cycle (40); Photosynthesis > photorespiration (26); Photosynthesis > CAM/C4 photosynthesis (8); Photosynthesis > carbon dioxide-bicarbonate interconversion (9)
